Biotin biosynthesis in Butyrivibrio hungatei

Class: Cofactor biosynthesis. Proteins placed by automatic annotation (unreviewed entries).

Sub-pathway: 7,8-diaminononanoate from 8-amino-7-oxononanoate (SAM route)
Step 1 of 1: adenosylmethionine--8-amino-7-oxononanoate transaminase (EC 2.6.1.62). Genes: bioA (SAMN02910451_00513, A0A1G5B3Q7)
  (8S)-8-amino-7-oxononanoate + S-adenosyl-L-methionine = S-adenosyl-4-methylsulfanyl-2-oxobutanoate + (7R,8S)-7,8-diammoniononanoate [RHEA:16861]

Sub-pathway: biotin from 7,8-diaminononanoate
Step 1 of 2: dethiobiotin synthase (EC 6.3.3.3). Genes: bioD (SAMN02910451_00512, A0A1G5B3U6)
  (7R,8S)-7,8-diammoniononanoate + CO2 + ATP = (4R,5S)-dethiobiotin + ADP + phosphate + 3 H(+) [RHEA:15805]
  (7R,8S)-8-amino-7-(carboxyamino)nonanoate + ATP = (4R,5S)-dethiobiotin + ADP + phosphate + H(+) [RHEA:63684]
Step 2 of 2: biotin synthase (EC 2.8.1.6). Genes: bioB (SAMN02910451_01259, A0A1G5CW90)
  (4R,5S)-dethiobiotin + (sulfur carrier)-SH + 2 reduced [2Fe-2S]-[ferredoxin] + 2 S-adenosyl-L-methionine = (sulfur carrier)-H + biotin + 2 5'-deoxyadenosine + 2 L-methionine + 2 oxidized [2Fe-2S]-[ferredoxin] [RHEA:22060]
